A KEGG organism pathway
Organism: Hydractinia symbiolongicarpus (Eukaryotes > Animals > other Eumetazoa > Cnidarians) (part 3 of 3)
Derived from the reference map by orthology, which does not show that the pathway is active here.

[Genes]
130614751: large subunit 28S/25S ribosomal RNA [K01982]
130614764: large subunit 28S/25S ribosomal RNA [K01982]
130614771: large subunit 28S/25S ribosomal RNA [K01982]
130614775: large subunit 28S/25S ribosomal RNA [K01982]
130614779: large subunit 28S/25S ribosomal RNA [K01982]
130614784: large subunit 28S/25S ribosomal RNA [K01982]
130614791: large subunit 28S/25S ribosomal RNA [K01982]
130614799: large subunit 28S/25S ribosomal RNA [K01982]
130614807: large subunit 28S/25S ribosomal RNA [K01982]
130614814: large subunit 28S/25S ribosomal RNA [K01982]
130614821: large subunit 28S/25S ribosomal RNA [K01982]
130614834: large subunit 28S/25S ribosomal RNA [K01982]
130614840: large subunit 28S/25S ribosomal RNA [K01982]
130614845: large subunit 28S/25S ribosomal RNA [K01982]
130614852: large subunit 28S/25S ribosomal RNA [K01982]
130614858: large subunit 28S/25S ribosomal RNA [K01982]
130614864: large subunit 28S/25S ribosomal RNA [K01982]
130614870: large subunit 28S/25S ribosomal RNA [K01982]
130614876: large subunit 28S/25S ribosomal RNA [K01982]
130614882: large subunit 28S/25S ribosomal RNA [K01982]
130614887: large subunit 28S/25S ribosomal RNA [K01982]
130614905: large subunit 28S/25S ribosomal RNA [K01982]
130614916: large subunit 28S/25S ribosomal RNA [K01982]
130614927: large subunit 28S/25S ribosomal RNA [K01982]
130614938: large subunit 28S/25S ribosomal RNA [K01982]
130614949: large subunit 28S/25S ribosomal RNA [K01982]
130614960: large subunit 28S/25S ribosomal RNA [K01982]
130614971: large subunit 28S/25S ribosomal RNA [K01982]
130614982: large subunit 28S/25S ribosomal RNA [K01982]
130614993: large subunit 28S/25S ribosomal RNA [K01982]
130615004: large subunit 28S/25S ribosomal RNA [K01982]
130615026: large subunit 28S/25S ribosomal RNA [K01982]
130615037: large subunit 28S/25S ribosomal RNA [K01982]
130615048: large subunit 28S/25S ribosomal RNA [K01982]
130615059: large subunit 28S/25S ribosomal RNA [K01982]
130615070: large subunit 28S/25S ribosomal RNA [K01982]
130615081: large subunit 28S/25S ribosomal RNA [K01982]
130615093: large subunit 28S/25S ribosomal RNA [K01982]
130615104: large subunit 28S/25S ribosomal RNA [K01982]
130615115: large subunit 28S/25S ribosomal RNA [K01982]
130615126: large subunit 28S/25S ribosomal RNA [K01982]
130615148: large subunit 28S/25S ribosomal RNA [K01982]
130615159: large subunit 28S/25S ribosomal RNA [K01982]
130615170: large subunit 28S/25S ribosomal RNA [K01982]
130615181: large subunit 28S/25S ribosomal RNA [K01982]
130615192: large subunit 28S/25S ribosomal RNA [K01982]
130615203: large subunit 28S/25S ribosomal RNA [K01982]
130615214: large subunit 28S/25S ribosomal RNA [K01982]
130615225: large subunit 28S/25S ribosomal RNA [K01982]
130615236: large subunit 28S/25S ribosomal RNA [K01982]
130615247: large subunit 28S/25S ribosomal RNA [K01982]
130615269: large subunit 28S/25S ribosomal RNA [K01982]
130615280: large subunit 28S/25S ribosomal RNA [K01982]
130615291: large subunit 28S/25S ribosomal RNA [K01982]
130615302: large subunit 28S/25S ribosomal RNA [K01982]
130615313: large subunit 28S/25S ribosomal RNA [K01982]
130615324: large subunit 28S/25S ribosomal RNA [K01982]
130615335: large subunit 28S/25S ribosomal RNA [K01982]
130615346: large subunit 28S/25S ribosomal RNA [K01982]
130615357: large subunit 28S/25S ribosomal RNA [K01982]
130615368: large subunit 28S/25S ribosomal RNA [K01982]
130615390: large subunit 28S/25S ribosomal RNA [K01982]
130615401: large subunit 28S/25S ribosomal RNA [K01982]
130615412: large subunit 28S/25S ribosomal RNA [K01982]
130615424: large subunit 28S/25S ribosomal RNA [K01982]
130615435: large subunit 28S/25S ribosomal RNA [K01982]
130615446: large subunit 28S/25S ribosomal RNA [K01982]
130615457: large subunit 28S/25S ribosomal RNA [K01982]
130615468: large subunit 28S/25S ribosomal RNA [K01982]
130615479: large subunit 28S/25S ribosomal RNA [K01982]
130615490: large subunit 28S/25S ribosomal RNA [K01982]
130615512: large subunit 28S/25S ribosomal RNA [K01982]
130615523: large subunit 28S/25S ribosomal RNA [K01982]
130615534: large subunit 28S/25S ribosomal RNA [K01982]
130615545: large subunit 28S/25S ribosomal RNA [K01982]
130615556: large subunit 28S/25S ribosomal RNA [K01982]
130615578: large subunit 28S/25S ribosomal RNA [K01982]
130615590: large subunit 28S/25S ribosomal RNA [K01982]
130615601: large subunit 28S/25S ribosomal RNA [K01982]
130615612: large subunit 28S/25S ribosomal RNA [K01982]
130615623: large subunit 28S/25S ribosomal RNA [K01982]
130615645: large subunit 28S/25S ribosomal RNA [K01982]
130615656: large subunit 28S/25S ribosomal RNA [K01982]
130615667: large subunit 28S/25S ribosomal RNA [K01982]
130615678: large subunit 28S/25S ribosomal RNA [K01982]
130615689: large subunit 28S/25S ribosomal RNA [K01982]
130615700: large subunit 28S/25S ribosomal RNA [K01982]
130615711: large subunit 28S/25S ribosomal RNA [K01982]
130615722: large subunit 28S/25S ribosomal RNA [K01982]
130615733: large subunit 28S/25S ribosomal RNA [K01982]
130615744: large subunit 28S/25S ribosomal RNA [K01982]
130615767: large subunit 28S/25S ribosomal RNA [K01982]
130615778: large subunit 28S/25S ribosomal RNA [K01982]
130615789: large subunit 28S/25S ribosomal RNA [K01982]
130615800: large subunit 28S/25S ribosomal RNA [K01982]
130615811: large subunit 28S/25S ribosomal RNA [K01982]
130615822: large subunit 28S/25S ribosomal RNA [K01982]
130615833: large subunit 28S/25S ribosomal RNA [K01982]
130615844: large subunit 28S/25S ribosomal RNA [K01982]
130615855: large subunit 28S/25S ribosomal RNA [K01982]
130615866: large subunit 28S/25S ribosomal RNA [K01982]
130615888: large subunit 28S/25S ribosomal RNA [K01982]
130615899: large subunit 28S/25S ribosomal RNA [K01982]
130615910: large subunit 28S/25S ribosomal RNA [K01982]
130615922: large subunit 28S/25S ribosomal RNA [K01982]
130615933: large subunit 28S/25S ribosomal RNA [K01982]
130615944: large subunit 28S/25S ribosomal RNA [K01982]
130615955: large subunit 28S/25S ribosomal RNA [K01982]
130615966: large subunit 28S/25S ribosomal RNA [K01982]
130615978: large subunit 28S/25S ribosomal RNA [K01982]
130615989: large subunit 28S/25S ribosomal RNA [K01982]
130616011: large subunit 28S/25S ribosomal RNA [K01982]
130616022: large subunit 28S/25S ribosomal RNA [K01982]
130616033: large subunit 28S/25S ribosomal RNA [K01982]
130616044: large subunit 28S/25S ribosomal RNA [K01982]
130616055: large subunit 28S/25S ribosomal RNA [K01982]
130616066: large subunit 28S/25S ribosomal RNA [K01982]
130616077: large subunit 28S/25S ribosomal RNA [K01982]
130616089: large subunit 28S/25S ribosomal RNA [K01982]
130616100: large subunit 28S/25S ribosomal RNA [K01982]
130616111: large subunit 28S/25S ribosomal RNA [K01982]
130616133: large subunit 28S/25S ribosomal RNA [K01982]
130616144: large subunit 28S/25S ribosomal RNA [K01982]
130616155: large subunit 28S/25S ribosomal RNA [K01982]
130616166: large subunit 28S/25S ribosomal RNA [K01982]
130616177: large subunit 28S/25S ribosomal RNA [K01982]
130616199: large subunit 28S/25S ribosomal RNA [K01982]
130616210: large subunit 28S/25S ribosomal RNA [K01982]
130616221: large subunit 28S/25S ribosomal RNA [K01982]
130616232: large subunit 28S/25S ribosomal RNA [K01982]
130616243: large subunit 28S/25S ribosomal RNA [K01982]
130616266: large subunit 28S/25S ribosomal RNA [K01982]
130616277: large subunit 28S/25S ribosomal RNA [K01982]
130616288: large subunit 28S/25S ribosomal RNA [K01982]
130616299: large subunit 28S/25S ribosomal RNA [K01982]
130616310: large subunit 28S/25S ribosomal RNA [K01982]
130616321: large subunit 28S/25S ribosomal RNA [K01982]
130616332: large subunit 28S/25S ribosomal RNA [K01982]
130616343: large subunit 28S/25S ribosomal RNA [K01982]
130616354: large subunit 28S/25S ribosomal RNA [K01982]
130616365: large subunit 28S/25S ribosomal RNA [K01982]
130616387: large subunit 28S/25S ribosomal RNA [K01982]
130616398: large subunit 28S/25S ribosomal RNA [K01982]
130616409: large subunit 28S/25S ribosomal RNA [K01982]
130616421: large subunit 28S/25S ribosomal RNA [K01982]
130616432: large subunit 28S/25S ribosomal RNA [K01982]
130616443: large subunit 28S/25S ribosomal RNA [K01982]
130616454: large subunit 28S/25S ribosomal RNA [K01982]
130616465: large subunit 28S/25S ribosomal RNA [K01982]
130616476: large subunit 28S/25S ribosomal RNA [K01982]
130616487: large subunit 28S/25S ribosomal RNA [K01982]
130616509: large subunit 28S/25S ribosomal RNA [K01982]
130616520: large subunit 28S/25S ribosomal RNA [K01982]
130616531: large subunit 28S/25S ribosomal RNA [K01982]
130616542: large subunit 28S/25S ribosomal RNA [K01982]
130616553: large subunit 28S/25S ribosomal RNA [K01982]
130616564: large subunit 28S/25S ribosomal RNA [K01982]
130616575: large subunit 28S/25S ribosomal RNA [K01982]
130616587: large subunit 28S/25S ribosomal RNA [K01982]
130616598: large subunit 28S/25S ribosomal RNA [K01982]
130616609: large subunit 28S/25S ribosomal RNA [K01982]
130616631: large subunit 28S/25S ribosomal RNA [K01982]
130616642: large subunit 28S/25S ribosomal RNA [K01982]
130616653: large subunit 28S/25S ribosomal RNA [K01982]
130616664: large subunit 28S/25S ribosomal RNA [K01982]
130616675: large subunit 28S/25S ribosomal RNA [K01982]
130616686: large subunit 28S/25S ribosomal RNA [K01982]
130616697: large subunit 28S/25S ribosomal RNA [K01982]
130616708: large subunit 28S/25S ribosomal RNA [K01982]
130616719: large subunit 28S/25S ribosomal RNA [K01982]
130616730: large subunit 28S/25S ribosomal RNA [K01982]
130616753: large subunit 28S/25S ribosomal RNA [K01982]
130616764: large subunit 28S/25S ribosomal RNA [K01982]
130616775: large subunit 28S/25S ribosomal RNA [K01982]
130616786: large subunit 28S/25S ribosomal RNA [K01982]
130616797: large subunit 28S/25S ribosomal RNA [K01982]
130616819: large subunit 28S/25S ribosomal RNA [K01982]
130616830: large subunit 28S/25S ribosomal RNA [K01982]
130616841: large subunit 28S/25S ribosomal RNA [K01982]
130616852: large subunit 28S/25S ribosomal RNA [K01982]
130616863: large subunit 28S/25S ribosomal RNA [K01982]
130616885: large subunit 28S/25S ribosomal RNA [K01982]
130616896: large subunit 28S/25S ribosomal RNA [K01982]
130616907: large subunit 28S/25S ribosomal RNA [K01982]
130616919: large subunit 28S/25S ribosomal RNA [K01982]
130616930: large subunit 28S/25S ribosomal RNA [K01982]
130616941: large subunit 28S/25S ribosomal RNA [K01982]
130616952: large subunit 28S/25S ribosomal RNA [K01982]
130616963: large subunit 28S/25S ribosomal RNA [K01982]
130616974: large subunit 28S/25S ribosomal RNA [K01982]
130616985: large subunit 28S/25S ribosomal RNA [K01982]
130617007: large subunit 28S/25S ribosomal RNA [K01982]
130617018: large subunit 28S/25S ribosomal RNA [K01982]
130617029: large subunit 28S/25S ribosomal RNA [K01982]
130617040: large subunit 28S/25S ribosomal RNA [K01982]
130617051: large subunit 28S/25S ribosomal RNA [K01982]
130617062: large subunit 28S/25S ribosomal RNA [K01982]
130617073: large subunit 28S/25S ribosomal RNA [K01982]
130617085: large subunit 28S/25S ribosomal RNA [K01982]
130617096: large subunit 28S/25S ribosomal RNA [K01982]
130617107: large subunit 28S/25S ribosomal RNA [K01982]
130617129: large subunit 28S/25S ribosomal RNA [K01982]
130617140: large subunit 28S/25S ribosomal RNA [K01982]
130617151: large subunit 28S/25S ribosomal RNA [K01982]
130617162: large subunit 28S/25S ribosomal RNA [K01982]
130617173: large subunit 28S/25S ribosomal RNA [K01982]
130617184: large subunit 28S/25S ribosomal RNA [K01982]
130617195: large subunit 28S/25S ribosomal RNA [K01982]
130617206: large subunit 28S/25S ribosomal RNA [K01982]
130617217: large subunit 28S/25S ribosomal RNA [K01982]
130617228: large subunit 28S/25S ribosomal RNA [K01982]
130617250: large subunit 28S/25S ribosomal RNA [K01982]
130617261: large subunit 28S/25S ribosomal RNA [K01982]
130617272: large subunit 28S/25S ribosomal RNA [K01982]
130617283: large subunit 28S/25S ribosomal RNA [K01982]
130617294: large subunit 28S/25S ribosomal RNA [K01982]
130617305: large subunit 28S/25S ribosomal RNA [K01982]
130617316: large subunit 28S/25S ribosomal RNA [K01982]
130617327: large subunit 28S/25S ribosomal RNA [K01982]
130617338: large subunit 28S/25S ribosomal RNA [K01982]
130617349: large subunit 28S/25S ribosomal RNA [K01982]
130617371: large subunit 28S/25S ribosomal RNA [K01982]
130617382: large subunit 28S/25S ribosomal RNA [K01982]
130617393: large subunit 28S/25S ribosomal RNA [K01982]
130617404: large subunit 28S/25S ribosomal RNA [K01982]
130617415: large subunit 28S/25S ribosomal RNA [K01982]
130617426: large subunit 28S/25S ribosomal RNA [K01982]
130617437: large subunit 28S/25S ribosomal RNA [K01982]
130617448: large subunit 28S/25S ribosomal RNA [K01982]
130617459: large subunit 28S/25S ribosomal RNA [K01982]
130617470: large subunit 28S/25S ribosomal RNA [K01982]
130617492: large subunit 28S/25S ribosomal RNA [K01982]
130617503: large subunit 28S/25S ribosomal RNA [K01982]
130617514: large subunit 28S/25S ribosomal RNA [K01982]
130617525: large subunit 28S/25S ribosomal RNA [K01982]
130617536: large subunit 28S/25S ribosomal RNA [K01982]
130617547: large subunit 28S/25S ribosomal RNA [K01982]
130617558: large subunit 28S/25S ribosomal RNA [K01982]
130617569: large subunit 28S/25S ribosomal RNA [K01982]
130617580: large subunit 28S/25S ribosomal RNA [K01982]
130617591: large subunit 28S/25S ribosomal RNA [K01982]
130617613: large subunit 28S/25S ribosomal RNA [K01982]
130617624: large subunit 28S/25S ribosomal RNA [K01982]
130617636: large subunit 28S/25S ribosomal RNA [K01982]
130617647: large subunit 28S/25S ribosomal RNA [K01982]
130617658: large subunit 28S/25S ribosomal RNA [K01982]
130617669: large subunit 28S/25S ribosomal RNA [K01982]
130617680: large subunit 28S/25S ribosomal RNA [K01982]
130617691: large subunit 28S/25S ribosomal RNA [K01982]
130617702: large subunit 28S/25S ribosomal RNA [K01982]
130617713: large subunit 28S/25S ribosomal RNA [K01982]
130617735: large subunit 28S/25S ribosomal RNA [K01982]
130617746: large subunit 28S/25S ribosomal RNA [K01982]
130617757: large subunit 28S/25S ribosomal RNA [K01982]
130617768: large subunit 28S/25S ribosomal RNA [K01982]
130617779: large subunit 28S/25S ribosomal RNA [K01982]
130617790: large subunit 28S/25S ribosomal RNA [K01982]
130617801: large subunit 28S/25S ribosomal RNA [K01982]
130617812: large subunit 28S/25S ribosomal RNA [K01982]
130617823: large subunit 28S/25S ribosomal RNA [K01982]
130617834: large subunit 28S/25S ribosomal RNA [K01982]
130617856: large subunit 28S/25S ribosomal RNA [K01982]
130617867: large subunit 28S/25S ribosomal RNA [K01982]
130617878: large subunit 28S/25S ribosomal RNA [K01982]
130617889: large subunit 28S/25S ribosomal RNA [K01982]
130617900: large subunit 28S/25S ribosomal RNA [K01982]
130617912: large subunit 28S/25S ribosomal RNA [K01982]
130617923: large subunit 28S/25S ribosomal RNA [K01982]
130617934: large subunit 28S/25S ribosomal RNA [K01982]
130617945: large subunit 28S/25S ribosomal RNA [K01982]
130617956: large subunit 28S/25S ribosomal RNA [K01982]
130617978: large subunit 28S/25S ribosomal RNA [K01982]
130617989: large subunit 28S/25S ribosomal RNA [K01982]
130618000: large subunit 28S/25S ribosomal RNA [K01982]
130618011: large subunit 28S/25S ribosomal RNA [K01982]
130618022: large subunit 28S/25S ribosomal RNA [K01982]
130618044: large subunit 28S/25S ribosomal RNA [K01982]
130618055: large subunit 28S/25S ribosomal RNA [K01982]
130618066: large subunit 28S/25S ribosomal RNA [K01982]
130618078: large subunit 28S/25S ribosomal RNA [K01982]
130618089: large subunit 28S/25S ribosomal RNA [K01982]
130618111: large subunit 28S/25S ribosomal RNA [K01982]
130618122: large subunit 28S/25S ribosomal RNA [K01982]
130618133: large subunit 28S/25S ribosomal RNA [K01982]
130618144: large subunit 28S/25S ribosomal RNA [K01982]
130618155: large subunit 28S/25S ribosomal RNA [K01982]
130618166: large subunit 28S/25S ribosomal RNA [K01982]
130618177: large subunit 28S/25S ribosomal RNA [K01982]
130618188: large subunit 28S/25S ribosomal RNA [K01982]
130618199: large subunit 28S/25S ribosomal RNA [K01982]
130618210: large subunit 28S/25S ribosomal RNA [K01982]
130618232: large subunit 28S/25S ribosomal RNA [K01982]
130618244: large subunit 28S/25S ribosomal RNA [K01982]
130618255: large subunit 28S/25S ribosomal RNA [K01982]
130618266: large subunit 28S/25S ribosomal RNA [K01982]
130618277: large subunit 28S/25S ribosomal RNA [K01982]
130618288: large subunit 28S/25S ribosomal RNA [K01982]
130618299: large subunit 28S/25S ribosomal RNA [K01982]
130618310: large subunit 28S/25S ribosomal RNA [K01982]
130618321: large subunit 28S/25S ribosomal RNA [K01982]
130618332: large subunit 28S/25S ribosomal RNA [K01982]
130618354: large subunit 28S/25S ribosomal RNA [K01982]
130618365: large subunit 28S/25S ribosomal RNA [K01982]
130618376: large subunit 28S/25S ribosomal RNA [K01982]
130618387: large subunit 28S/25S ribosomal RNA [K01982]
130618398: large subunit 28S/25S ribosomal RNA [K01982]
130618410: large subunit 28S/25S ribosomal RNA [K01982]
130618421: large subunit 28S/25S ribosomal RNA [K01982]
130618432: large subunit 28S/25S ribosomal RNA [K01982]
130618443: large subunit 28S/25S ribosomal RNA [K01982]
130618454: large subunit 28S/25S ribosomal RNA [K01982]
130618476: large subunit 28S/25S ribosomal RNA [K01982]
130618487: large subunit 28S/25S ribosomal RNA [K01982]
130618498: large subunit 28S/25S ribosomal RNA [K01982]
130618509: large subunit 28S/25S ribosomal RNA [K01982]
130618520: large subunit 28S/25S ribosomal RNA [K01982]
130618531: large subunit 28S/25S ribosomal RNA [K01982]
130618542: large subunit 28S/25S ribosomal RNA [K01982]
130618553: large subunit 28S/25S ribosomal RNA [K01982]
130618564: large subunit 28S/25S ribosomal RNA [K01982]
130618576: large subunit 28S/25S ribosomal RNA [K01982]
130618598: large subunit 28S/25S ribosomal RNA [K01982]
130618609: large subunit 28S/25S ribosomal RNA [K01982]
130618620: large subunit 28S/25S ribosomal RNA [K01982]
130618631: large subunit 28S/25S ribosomal RNA [K01982]
130618642: large subunit 28S/25S ribosomal RNA [K01982]
130618653: large subunit 28S/25S ribosomal RNA [K01982]
130618664: large subunit 28S/25S ribosomal RNA [K01982]
130618675: large subunit 28S/25S ribosomal RNA [K01982]
130618686: large subunit 28S/25S ribosomal RNA [K01982]
130618697: large subunit 28S/25S ribosomal RNA [K01982]
130618719: large subunit 28S/25S ribosomal RNA [K01982]
130618730: large subunit 28S/25S ribosomal RNA [K01982]
130618742: large subunit 28S/25S ribosomal RNA [K01982]
130618753: large subunit 28S/25S ribosomal RNA [K01982]
130618764: large subunit 28S/25S ribosomal RNA [K01982]
130618775: large subunit 28S/25S ribosomal RNA [K01982]
130618786: large subunit 28S/25S ribosomal RNA [K01982]
130618797: large subunit 28S/25S ribosomal RNA [K01982]
130618808: large subunit 28S/25S ribosomal RNA [K01982]
130618819: large subunit 28S/25S ribosomal RNA [K01982]
130618841: large subunit 28S/25S ribosomal RNA [K01982]
130618852: large subunit 28S/25S ribosomal RNA [K01982]
130618863: large subunit 28S/25S ribosomal RNA [K01982]
130618874: large subunit 28S/25S ribosomal RNA [K01982]
130618885: large subunit 28S/25S ribosomal RNA [K01982]
130618896: large subunit 28S/25S ribosomal RNA [K01982]
130618908: large subunit 28S/25S ribosomal RNA [K01982]
130618919: large subunit 28S/25S ribosomal RNA [K01982]
130618930: large subunit 28S/25S ribosomal RNA [K01982]
130618941: large subunit 28S/25S ribosomal RNA [K01982]
130618963: large subunit 28S/25S ribosomal RNA [K01982]
130618974: large subunit 28S/25S ribosomal RNA [K01982]
130618985: large subunit 28S/25S ribosomal RNA [K01982]
130618996: large subunit 28S/25S ribosomal RNA [K01982]
130619007: large subunit 28S/25S ribosomal RNA [K01982]
130619018: large subunit 28S/25S ribosomal RNA [K01982]
130619029: large subunit 28S/25S ribosomal RNA [K01982]
130619040: large subunit 28S/25S ribosomal RNA [K01982]
130619051: large subunit 28S/25S ribosomal RNA [K01982]
130619062: large subunit 28S/25S ribosomal RNA [K01982]
130619085: large subunit 28S/25S ribosomal RNA [K01982]
130619096: large subunit 28S/25S ribosomal RNA [K01982]
130619107: large subunit 28S/25S ribosomal RNA [K01982]
130619118: large subunit 28S/25S ribosomal RNA [K01982]
130619129: large subunit 28S/25S ribosomal RNA [K01982]
130619140: large subunit 28S/25S ribosomal RNA [K01982]
130619151: large subunit 28S/25S ribosomal RNA [K01982]
130619162: large subunit 28S/25S ribosomal RNA [K01982]
130619173: large subunit 28S/25S ribosomal RNA [K01982]
130619184: large subunit 28S/25S ribosomal RNA [K01982]
130619206: large subunit 28S/25S ribosomal RNA [K01982]
130619217: large subunit 28S/25S ribosomal RNA [K01982]
130619228: large subunit 28S/25S ribosomal RNA [K01982]
130619240: large subunit 28S/25S ribosomal RNA [K01982]
130619251: large subunit 28S/25S ribosomal RNA [K01982]
130619273: large subunit 28S/25S ribosomal RNA [K01982]
130619284: large subunit 28S/25S ribosomal RNA [K01982]
130619296: large subunit 28S/25S ribosomal RNA [K01982]
130619307: large subunit 28S/25S ribosomal RNA [K01982]
130619318: large subunit 28S/25S ribosomal RNA [K01982]
130619340: large subunit 28S/25S ribosomal RNA [K01982]
130619351: large subunit 28S/25S ribosomal RNA [K01982]
130619362: large subunit 28S/25S ribosomal RNA [K01982]
130619373: large subunit 28S/25S ribosomal RNA [K01982]
130619384: large subunit 28S/25S ribosomal RNA [K01982]
130619395: large subunit 28S/25S ribosomal RNA [K01982]
130619407: large subunit 28S/25S ribosomal RNA [K01982]
130619418: large subunit 28S/25S ribosomal RNA [K01982]
130619429: large subunit 28S/25S ribosomal RNA [K01982]
130619440: large subunit 28S/25S ribosomal RNA [K01982]
130619462: large subunit 28S/25S ribosomal RNA [K01982]
130619473: large subunit 28S/25S ribosomal RNA [K01982]
130619484: large subunit 28S/25S ribosomal RNA [K01982]
130619495: large subunit 28S/25S ribosomal RNA [K01982]
130619506: large subunit 28S/25S ribosomal RNA [K01982]
130619517: large subunit 28S/25S ribosomal RNA [K01982]
130619528: large subunit 28S/25S ribosomal RNA [K01982]
130619539: large subunit 28S/25S ribosomal RNA [K01982]
130619550: large subunit 28S/25S ribosomal RNA [K01982]
130619561: large subunit 28S/25S ribosomal RNA [K01982]
130619584: large subunit 28S/25S ribosomal RNA [K01982]
130619595: large subunit 28S/25S ribosomal RNA [K01982]
130619606: large subunit 28S/25S ribosomal RNA [K01982]
130619617: large subunit 28S/25S ribosomal RNA [K01982]
130619628: large subunit 28S/25S ribosomal RNA [K01982]
130619639: large subunit 28S/25S ribosomal RNA [K01982]
130619650: large subunit 28S/25S ribosomal RNA [K01982]
130619661: large subunit 28S/25S ribosomal RNA [K01982]
130619672: large subunit 28S/25S ribosomal RNA [K01982]
130619683: large subunit 28S/25S ribosomal RNA [K01982]
130619705: large subunit 28S/25S ribosomal RNA [K01982]
130619716: large subunit 28S/25S ribosomal RNA [K01982]
130619727: large subunit 28S/25S ribosomal RNA [K01982]
130619738: large subunit 28S/25S ribosomal RNA [K01982]
130619749: large subunit 28S/25S ribosomal RNA [K01982]
130619760: large subunit 28S/25S ribosomal RNA [K01982]
130619771: large subunit 28S/25S ribosomal RNA [K01982]
130619782: large subunit 28S/25S ribosomal RNA [K01982]
130619793: large subunit 28S/25S ribosomal RNA [K01982]
130619804: large subunit 28S/25S ribosomal RNA [K01982]
130619837: large subunit 28S/25S ribosomal RNA [K01982]
130619848: large subunit 28S/25S ribosomal RNA [K01982]
130619870: large subunit 28S/25S ribosomal RNA [K01982]
130619881: large subunit 28S/25S ribosomal RNA [K01982]
130619892: large subunit 28S/25S ribosomal RNA [K01982]
130619903: large subunit 28S/25S ribosomal RNA [K01982]
130619914: large subunit 28S/25S ribosomal RNA [K01982]
130619925: large subunit 28S/25S ribosomal RNA [K01982]
130619947: large subunit 28S/25S ribosomal RNA [K01982]
130619980: large subunit 28S/25S ribosomal RNA [K01982]
130619991: large subunit 28S/25S ribosomal RNA [K01982]
130620002: large subunit 28S/25S ribosomal RNA [K01982]
130620013: large subunit 28S/25S ribosomal RNA [K01982]
130620069: large subunit 28S/25S ribosomal RNA [K01982]
130620080: large subunit 28S/25S ribosomal RNA [K01982]
130620113: large subunit 28S/25S ribosomal RNA [K01982]
130620124: large subunit 28S/25S ribosomal RNA [K01982]
130620168: large subunit 28S/25S ribosomal RNA [K01982]
130620687: large subunit 28S/25S ribosomal RNA [K01982]
130620897: large subunit 28S/25S ribosomal RNA [K01982]
130620930: large subunit 28S/25S ribosomal RNA [K01982]
130629329: large subunit 28S/25S ribosomal RNA [K01982]
130629330: large subunit 28S/25S ribosomal RNA [K01982]
130613084: 5.8S ribosomal RNA [K01986]
130616376: 5.8S ribosomal RNA [K01986]
130616620: 5.8S ribosomal RNA [K01986]
130617724: 5.8S ribosomal RNA [K01986]
130618708: 5.8S ribosomal RNA [K01986]
130619074: 5.8S ribosomal RNA [K01986]
130619573: 5.8S ribosomal RNA [K01986]
130620488: 5.8S ribosomal RNA [K01986]
130620554: 5.8S ribosomal RNA [K01986]
130621181: 5.8S ribosomal RNA [K01986]
130621371: 5.8S ribosomal RNA [K01986]
130621413: 5.8S ribosomal RNA [K01986]
130621436: 5.8S ribosomal RNA [K01986]
130621444: 5.8S ribosomal RNA [K01986]
130621554: 5.8S ribosomal RNA [K01986]
130621760: 5.8S ribosomal RNA [K01986]
130621783: 5.8S ribosomal RNA [K01986]
130621879: 5.8S ribosomal RNA [K01986]
130621883: 5.8S ribosomal RNA [K01986]
130621960: 5.8S ribosomal RNA [K01986]
130622002: 5.8S ribosomal RNA [K01986]
130622012: 5.8S ribosomal RNA [K01986]
130622137: 5.8S ribosomal RNA [K01986]
130622162: 5.8S ribosomal RNA [K01986]
130622248: 5.8S ribosomal RNA [K01986]
130622375: 5.8S ribosomal RNA [K01986]
130650495: 5.8S ribosomal RNA [K01986]
130650595: 5.8S ribosomal RNA [K01986]
130650650: 5.8S ribosomal RNA [K01986]
130651181: 5.8S ribosomal RNA [K01986]
130651303: 5.8S ribosomal RNA [K01986]
130651835: 5.8S ribosomal RNA [K01986]
130652211: 5.8S ribosomal RNA [K01986]
130652277: 5.8S ribosomal RNA [K01986]
130652343: 5.8S ribosomal RNA [K01986]
130652565: 5.8S ribosomal RNA [K01986]
130653075: 5.8S ribosomal RNA [K01986]
130653363: 5.8S ribosomal RNA [K01986]
130653887: 5.8S ribosomal RNA [K01986]
130653913: 5.8S ribosomal RNA [K01986]
130653929: 5.8S ribosomal RNA [K01986]
130653986: 5.8S ribosomal RNA [K01986]
130654063: 5.8S ribosomal RNA [K01986]
130654125: 5.8S ribosomal RNA [K01986]
130654137: 5.8S ribosomal RNA [K01986]
130654150: 5.8S ribosomal RNA [K01986]
130654163: 5.8S ribosomal RNA [K01986]
130654277: 5.8S ribosomal RNA [K01986]
130654375: 5.8S ribosomal RNA [K01986]
130654581: 5.8S ribosomal RNA [K01986]
130654813: 5.8S ribosomal RNA [K01986]
130655901: 5.8S ribosomal RNA [K01986]
130657367: 5.8S ribosomal RNA [K01986]
130657997: 5.8S ribosomal RNA [K01986]
130659877: 5.8S ribosomal RNA [K01986]
130660797: 5.8S ribosomal RNA [K01986]
130661106: 5.8S ribosomal RNA [K01986]
130661781: 5.8S ribosomal RNA [K01986]
130613799: casein kinase II subunit alpha-like [K03097; EC 2.7.11.1]
130612302: casein kinase II subunit beta [K03115]
130613412: eukaryotic translation initiation factor 6-like [K03264]
130642128: ribonuclease P/MRP protein subunit POP5-like [K03537; EC 3.1.26.5]
130613707: ribonuclease P protein subunit p29-like [K03538; EC 3.1.26.5]
130630470: uncharacterized protein LOC130630470 [K03539; EC 3.1.26.5]
130612474: ribonuclease 3-like isoform X1 [K03685; EC 3.1.26.3]
130621142: GTP-binding protein 4-like [K06943]
130641228: serine/threonine-protein kinase RIO1-like [K07178; EC 2.7.11.1]
130647882: uncharacterized protein LOC130647882 [K07179; EC 2.7.11.1]
130650057: uncharacterized protein LOC130650057 [K07179; EC 2.7.11.1]
130635503: LOW QUALITY PROTEIN: 60S ribosomal export protein NMD3-like [K07562]
130635614: 60S ribosomal export protein NMD3-like [K07562]
130623754: GTP-binding nuclear protein Ran-like [K07936]
130636261: RNA 3'-terminal phosphate cyclase-like protein [K11108]
130654543: H/ACA ribonucleoprotein complex subunit 1-like [K11128]
130649046: H/ACA ribonucleoprotein complex subunit 2-like protein [K11129]
130635828: H/ACA ribonucleoprotein complex subunit DKC1-like [K11131; EC 5.4.99.-]
130613810: RNA-binding protein NOB1-like [K11883]
130640945: 5'-3' exoribonuclease 1-like [K12618; EC 3.1.13.-]
130641763: 5'-3' exoribonuclease 2-like [K12619; EC 3.1.13.-]
130648833: NHP2-like protein 1 [K12845]
130649514: oligoribonuclease, mitochondrial-like [K13288; EC 3.1.-.-]
130654193: nuclear RNA export factor 1-like [K14284]
130654044: NTF2-related export protein 2-like [K14285]
130657286: exportin-1-like isoform X1 [K14290]
130637075: small nucleolar RNA U3 [K14483]
130637096: small nucleolar RNA U3 [K14483]
130629479: RNA cytidine acetyltransferase-like [K14521; EC 2.3.1.-]
130629492: RNA cytidine acetyltransferase-like [K14521; EC 2.3.1.-]
130629526: RNA cytidine acetyltransferase-like [K14521; EC 2.3.1.-]
130648505: uncharacterized protein LOC130648505 [K14530; EC 3.1.26.5]
130640222: elongation factor-like GTPase 1 isoform X1 [K14536; EC 3.6.5.-]
130643117: elongation factor-like GTPase 1 isoform X1 [K14536; EC 3.6.5.-]
130654254: uncharacterized protein LOC130654254 isoform X1 [K14537]
130625711: guanine nucleotide-binding protein-like 3 homolog [K14538]
130631522: large subunit GTPase 1 homolog isoform X1 [K14539; EC 3.6.1.-]
130614360: nucleolar protein 6-like [K14544]
130649502: ribosomal RNA-processing protein 7 homolog A-like isoform X1 [K14545]
130641044: WD repeat-containing protein 43-like [K14546]
130613648: U3 small nucleolar RNA-associated protein 4 homolog [K14548]
130634696: U3 small nucleolar RNA-associated protein 15 homolog [K14549]
130622218: WD repeat-containing protein 75-like isoform X1 [K14552]
130655478: U3 small nucleolar RNA-associated protein 18 homolog [K14553]
130655514: WD repeat-containing protein 36-like isoform X1 [K14554]
130646928: transducin beta-like protein 3 [K14555]
130647190: transducin beta-like protein 3 [K14555]
130644697: WD repeat-containing protein 3-like [K14556]
130648808: U3 small nucleolar RNA-associated protein 6 homolog [K14557]
130656084: periodic tryptophan protein 2 homolog [K14558]
130636009: U3 small nucleolar ribonucleoprotein protein MPP10-like [K14559]
130637444: U3 small nucleolar ribonucleoprotein protein MPP10-like [K14559]
130625363: U3 small nucleolar ribonucleoprotein protein IMP4-like [K14561]
130635523: rRNA 2'-O-methyltransferase fibrillarin-like [K14563; EC 2.1.1.-]
130635590: rRNA 2'-O-methyltransferase fibrillarin-like [K14563; EC 2.1.1.-]
130644502: nucleolar protein 56-like [K14564]
130656200: rRNA-processing protein FCF1 homolog [K14566]
130623595: ribosomal RNA small subunit methyltransferase NEP1-like [K14568; EC 2.1.1.260]
130635805: ribosome biogenesis protein BMS1 homolog [K14569]
130630395: RNA exonuclease 1 homolog [K14570; EC 3.1.-.-]
130657238: nuclear valosin-containing protein-like isoform X1 [K14571]
130645704: midasin-like isoform X1 [K14572]
130645838: midasin-like isoform X1 [K14572]
130614073: RNA-binding protein 28-like [K14573]
130623579: ribosome maturation protein SBDS-like [K14574]
130629468: ribosome biogenesis protein SPATA5-like [K14575]
130657088: adenylate kinase isoenzyme 6-like [K18532; EC 2.7.4.3]

The pathway described above: Ribosome biogenesis in eukaryotes - Hydractinia symbiolongicarpus
KEGG pathway hsy03008
